Organism: Daucus carota
Source: MapMan bin assignment (PLAZA 5.0)

NdhA-specific mRNA splicing factor (1):
DCAR_001319

Factor (1):
DCAR_024159

Cpn60 chaperonin heterodimer (6):
DCAR_001317, DCAR_001968, DCAR_015518, DCAR_016198, DCAR_018790, DCAR_026693

Factor (1):
DCAR_018171

Factor (1):
DCAR_026787

Factor (1):
DCAR_017767

Factor (1):
DCAR_025432

Factor (1):
DCAR_013690

Factor (1):
DCAR_010017

MapMan bin: Photosynthesis > photophosphorylation > chlororespiration > NADH dehydrogenase-like (NDH) complex > assembly and maintenance
Identifier: 1.1.8.1.6
Parent bin: Photosynthesis > photophosphorylation > chlororespiration > NADH dehydrogenase-like (NDH) complex
Child terms with annotated genes: Photosynthesis > photophosphorylation > chlororespiration > NADH dehydrogenase-like (NDH) complex > assembly and maintenance > ndhA-specific mRNA splicing factor (1); Photosynthesis > photophosphorylation > chlororespiration > NADH dehydrogenase-like (NDH) complex > assembly and maintenance > assembly factor (CRR9) (1); Photosynthesis > photophosphorylation > chlororespiration > NADH dehydrogenase-like (NDH) complex > assembly and maintenance > Cpn60 chaperonin heterodimer (6); Photosynthesis > photophosphorylation > chlororespiration > NADH dehydrogenase-like (NDH) complex > assembly and maintenance > assembly factor (CRR1) (1); Photosynthesis > photophosphorylation > chlororespiration > NADH dehydrogenase-like (NDH) complex > assembly and maintenance > assembly factor (CRR3) (1); Photosynthesis > photophosphorylation > chlororespiration > NADH dehydrogenase-like (NDH) complex > assembly and maintenance > assembly factor (CRR6) (1); Photosynthesis > photophosphorylation > chlororespiration > NADH dehydrogenase-like (NDH) complex > assembly and maintenance > assembly factor (CRR7) (1); Photosynthesis > photophosphorylation > chlororespiration > NADH dehydrogenase-like (NDH) complex > assembly and maintenance > assembly factor (NDF5) (1); Photosynthesis > photophosphorylation > chlororespiration > NADH dehydrogenase-like (NDH) complex > assembly and maintenance > assembly factor (CRR41) (1)
